Protein biosynthesis > organelle machinery > plastidial ribosome biogenesis > small ribosomal subunit proteome > component bS1c
Cucumis sativus, MapMan bin assignment (MapMan store resource 536)

Identifier: 17.6.2.3.1
Parent bin: Protein biosynthesis > organelle machinery > plastidial ribosome biogenesis > small ribosomal subunit proteome

Genes assigned to this bin (1):
- csav3_3g015350
